A KEGG organism pathway
Organism: Francisella halioticida (Prokaryotes > Bacteria > other Gammaproteobacteria > Francisella)
The steps and any description are KEGG's general ones. This genome's genes are matched to them by orthology.

Reaction sequence 1
1) L-Glutamate => gamma-L-Glutamyl-L-cysteine. ATP + L-Glutamate + L-Cysteine <=> ADP + Orthophosphate + gamma-L-Glutamyl-L-cysteine (R00894, EC 6.3.2.2). Catalysed by glutamate---cysteine ligase: gshA (CDV26_02550).
2) gamma-L-Glutamyl-L-cysteine => Glutathione. ATP + gamma-L-Glutamyl-L-cysteine + Glycine <=> ADP + Orthophosphate + Glutathione (R00497, EC 6.3.2.3). Catalysed by glutathione synthase: CDV26_07445.

Further reactions
- 5-Oxoproline => L-Glutamate. ATP + 5-Oxoproline + 2 H2O <=> ADP + Orthophosphate + L-Glutamate (R00251, EC 3.5.2.9). Catalysed by 5-oxoprolinase (ATP-hydrolysing) subunit B: CDV26_00820.
- NADPH + Glutathione disulfide => NADP+ + Glutathione. 2 Glutathione + NADP+ <=> Glutathione disulfide + NADPH + H+ (R00115, EC 1.8.1.7). Catalysed by glutathione reductase (NADPH): CDV26_05920.
- Glutathione => Glutathione disulfide. Hydrogen peroxide + 2 Glutathione <=> Glutathione disulfide + 2 H2O (R00274, EC 1.11.1.9). Catalysed by glutathione peroxidase: CDV26_04620.
- Glutathione => Cys-Gly + L-Glutamate. Glutathione + H2O <=> Cys-Gly + L-Glutamate (R00494, EC 3.4.19.13). Catalysed by gamma-glutamyltranspeptidase / glutathione hydrolase: ggt (CDV26_04180).
- Cys-Gly => Glycine + L-Cysteine. Cys-Gly + H2O <=> L-Cysteine + Glycine (R00899, EC 3.4.11.1, 3.4.11.2). Catalysed by leucyl aminopeptidase: CDV26_04730, CDV26_05160; aminopeptidase N: CDV26_11670.
- Glutathione + L-Amino acid => (5-L-Glutamyl)-L-amino acid + Cys-Gly. Glutathione + L-Amino acid <=> Cys-Gly + (5-L-Glutamyl)-L-amino acid (R01262, EC 2.3.2.2). Catalysed by gamma-glutamyltranspeptidase / glutathione hydrolase: ggt.
- RX + Glutathione => R-S-Glutathione. RX + Glutathione <=> Halide + R-S-Glutathione (R03522, EC 2.5.1.18). Catalysed by glutathione S-transferase: CDV26_08905.
- R-S-Glutathione => R-S-Cysteinylglycine + L-Glutamate. R-S-Glutathione + H2O <=> R-S-Cysteinylglycine + L-Glutamate (R03916, EC 2.3.2.2). Catalysed by gamma-glutamyltranspeptidase / glutathione hydrolase: ggt.
- R-S-Cysteinylglycine => S-Substituted L-cysteine + Glycine. R-S-Cysteinylglycine + H2O <=> S-Substituted L-cysteine + Glycine (R04951, EC 3.4.11.1, 3.4.11.2). Catalysed by leucyl aminopeptidase: CDV26_04730, CDV26_05160; aminopeptidase N: CDV26_11670.
- Glutathione <=> Cys-Gly + 5-Oxoproline (R11861, EC 4.3.2.7). Catalysed by glutathione-specific gamma-glutamylcyclotransferase: CDV26_02570, CDV26_02585.
- NADP+ => NADPH. Isocitrate + NADP+ <=> 2-Oxoglutarate + CO2 + NADPH + H+ (R00267, EC 1.1.1.42). Catalysed by isocitrate dehydrogenase: CDV26_09185.

This pathway is Glutathione metabolism - Francisella halioticida.
KEGG pathway fha00480
Class: Metabolism > Metabolism of other amino acids

Modules complete in this genome
- Glutathione biosynthesis, glutamate => glutathione (M00118)
